Nucleotides and nucleic acids in Sphingopyxis fribergensis Kp5 2
Subsystem of EMBL GEMs Sphingopyxis fribergensis Kp5 2, a genome-scale metabolic model of Sphingopyxis fribergensis Kp5 2. It holds 4 reactions and 4 genes.
The model file names no subsystems; reactions are grouped by the subsystem or pathway that their identifiers have in BiGG, VMH, KEGG or MetaCyc, so a group may be only a fragment of its pathway.

1. Deoxyinosine kinase
   ATP + Deoxyinosine → ADP + DIMP  (cytosol)

2. Phosphoribosylformylglycinamidine synthase, EC 6.3.5.3
   ATP + N2-Formyl-N1-(5-phospho-D-ribosyl)glycinamide + L-Glutamine + H2O → ADP + 2-(Formamido)-N1-(5-phospho-D-ribosyl)acetamidine + L-Glutamate + 2 H+ + Phosphate  (cytosol)
   Genes: WP_037513977.1 and WP_039571774.1 and WP_039576593.1

3. Phosphoribosylaminoimidazole synthetase, EC 6.3.3.1
   ATP + 2-(Formamido)-N1-(5-phospho-D-ribosyl)acetamidine → ADP + 5-amino-1-(5-phospho-D-ribosyl)imidazole + H+ + Phosphate  (cytosol)
   Genes: WP_039575116.1

4. Uricase, EC 1.7.3.3
   2 H2O + O2 + Urate → Allantoin + CO2 + Hydrogen peroxide  (cytosol)

Genes: WP_039575116.1, WP_037513977.1, WP_039571774.1, WP_039576593.1